Zpz_sc00003.1.g00670.1.sm.mkhc targets
Zoysia pacifica, PlantRegMap

Method: promoter motif matches that lie in conserved elements or pass the FunTFBS conservation filter

Targets with a functional binding site (FunTFBS) (20):
Zpz_sc01064.1.g00090.1.sm.mk, Zpz_sc02461.1.g00100.1.am.mk, Zpz_sc00992.1.g00160.1.sm.mkhc, Zpz_sc00671.1.g00330.1.am.mk, Zpz_sc02864.1.g00050.1.sm.mkhc, Zpz_sc04645.1.g00010.1.am.mk, Zpz_sc01437.1.g00030.1.am.mk, Zpz_sc00108.1.g00180.1.am.mk, Zpz_sc00084.1.g00480.1.sm.mkhc, Zpz_sc00209.1.g00330.1.sm.mkhc, Zpz_sc02964.1.g00110.1.sm.mk, Zpz_sc02186.1.g00020.1.am.mk, Zpz_sc00374.1.g00250.1.am.mk, Zpz_sc02072.1.g00110.1.am.mkhc, Zpz_sc01555.1.g00050.1.sm.mkhc, Zpz_sc00580.1.g00140.1.sm.mk, Zpz_sc00498.1.g00020.1.am.mk, Zpz_sc01043.1.g00050.1.sm.mkhc, Zpz_sc00264.1.g00100.1.sm.mkhc, Zpz_sc00491.1.g00380.1.sm.mk

Targets with a motif in a conserved element (174):
Zpz_sc00001.1.g00240.1.am.mkhc, Zpz_sc00001.1.g00250.1.am.mkhc, Zpz_sc00001.1.g02870.1.am.mkhc, Zpz_sc00006.1.g00430.1.am.mk, Zpz_sc00007.1.g00120.1.am.mk, Zpz_sc00016.1.g00040.1.am.mk, Zpz_sc00027.1.g00830.1.am.mk, Zpz_sc00027.1.g00840.1.sm.mkhc, Zpz_sc00029.1.g00860.1.sm.mkhc, Zpz_sc00032.1.g00310.1.am.mk, Zpz_sc00034.1.g00320.1.sm.mkhc, Zpz_sc00039.1.g00310.1.am.mk, Zpz_sc00039.1.g00320.1.am.mk, Zpz_sc00047.1.g00530.1.am.mkhc, Zpz_sc00048.1.g00630.1.sm.mk, Zpz_sc00057.1.g00540.1.am.mk, Zpz_sc00067.1.g00300.1.sm.mkhc, Zpz_sc00078.1.g00150.1.sm.mkhc, Zpz_sc00084.1.g00250.1.am.mk, Zpz_sc00088.1.g00680.1.sm.mk, Zpz_sc00097.1.g00050.1.sm.mkhc, Zpz_sc00103.1.g00500.1.am.mk, Zpz_sc00104.1.g00530.1.sm.mkhc, Zpz_sc00108.1.g00310.1.am.mk, Zpz_sc00113.1.g00010.1.sm.mk,
Zpz_sc00113.1.g00020.1.am.mk, Zpz_sc00115.1.g00110.1.am.mk, Zpz_sc00124.1.g00050.1.sm.mkhc, Zpz_sc00124.1.g00400.1.am.mkhc, Zpz_sc00145.1.g00250.1.sm.mkhc, Zpz_sc00148.1.g00470.1.sm.mk, Zpz_sc00148.1.g00480.1.sm.mkhc, Zpz_sc00169.1.g00100.1.sm.mkhc, Zpz_sc00171.1.g00040.1.am.mkhc, Zpz_sc00175.1.g00660.1.am.mk, Zpz_sc00183.1.g00320.1.am.mk, Zpz_sc00196.1.g00190.1.am.mk, Zpz_sc00200.1.g00180.1.sm.mk, Zpz_sc00207.1.g00130.1.sm.mk, Zpz_sc00219.1.g00060.1.am.mk, Zpz_sc00219.1.g00070.1.am.mk, Zpz_sc00223.1.g00070.1.am.mk, Zpz_sc00232.1.g00170.1.sm.mk, Zpz_sc00246.1.g00240.1.am.mk, Zpz_sc00246.1.g00250.1.am.mk, Zpz_sc00263.1.g00020.1.am.mk, Zpz_sc00264.1.g00220.1.am.mkhc, Zpz_sc00275.1.g00310.1.am.mk, Zpz_sc00275.1.g00350.1.sm.mkhc, Zpz_sc00276.1.g00280.1.am.mk,
Zpz_sc00277.1.g00310.1.am.mk, Zpz_sc00292.1.g00160.1.sm.mkhc, Zpz_sc00313.1.g00220.1.sm.mkhc, Zpz_sc00366.1.g00180.1.am.mkhc, Zpz_sc00385.1.g00470.1.am.mk, Zpz_sc00395.1.g00270.1.am.mkhc, Zpz_sc00398.1.g00140.1.am.mk, Zpz_sc00422.1.g00270.1.es.mkhc, Zpz_sc00466.1.g00010.1.sm.mk, Zpz_sc00466.1.g00020.1.sm.mkhc, Zpz_sc00495.1.g00150.1.am.mkhc, Zpz_sc00495.1.g00350.1.sm.mkhc, Zpz_sc00522.1.g00030.1.sm.mkhc, Zpz_sc00553.1.g00090.1.sm.mk, Zpz_sc00559.1.g00110.1.sm.mk, Zpz_sc00560.1.g00300.1.sm.mkhc, Zpz_sc00564.1.g00010.1.am.mk, Zpz_sc00565.1.g00200.1.am.mk, Zpz_sc00568.1.g00080.1.am.mk, Zpz_sc00638.1.g00210.1.am.mkhc, Zpz_sc00684.1.g00130.1.am.mk, Zpz_sc00684.1.g00140.1.am.mk, Zpz_sc00699.1.g00420.1.sm.mkhc, Zpz_sc00703.1.g00150.1.sm.mkhc, Zpz_sc00715.1.g00090.1.sm.mkhc,
Zpz_sc00753.1.g00050.1.am.mk, Zpz_sc00773.1.g00080.1.am.mk, Zpz_sc00775.1.g00110.1.sm.mkhc, Zpz_sc00795.1.g00040.1.am.mk, Zpz_sc00817.1.g00180.1.sm.mk, Zpz_sc00838.1.g00240.1.am.mk, Zpz_sc00843.1.g00270.1.am.mkhc, Zpz_sc00843.1.g00280.1.am.mk, Zpz_sc00847.1.g00030.1.am.mk, Zpz_sc00847.1.g00090.1.am.mk, Zpz_sc00891.1.g00040.1.sm.mkhc, Zpz_sc00900.1.g00130.1.sm.mk, Zpz_sc00900.1.g00140.1.am.mk, Zpz_sc00924.1.g00060.1.sm.mk, Zpz_sc00992.1.g00030.1.am.mkhc, Zpz_sc00992.1.g00040.1.sm.mkhc, Zpz_sc01029.1.g00070.1.am.mk, Zpz_sc01042.1.g00120.1.sm.mk, Zpz_sc01042.1.g00130.1.sm.mk, Zpz_sc01095.1.g00060.1.sm.mkhc, Zpz_sc01131.1.g00040.1.am.mk, Zpz_sc01131.1.g00050.1.am.mk, Zpz_sc01175.1.g00090.1.es.mkhc, Zpz_sc01212.1.g00030.1.sm.mk, Zpz_sc01223.1.g00140.1.sm.mk,
Zpz_sc01245.1.g00150.1.sm.mkhc, Zpz_sc01254.1.g00020.1.am.mk, Zpz_sc01254.1.g00030.1.am.mk, Zpz_sc01257.1.g00080.1.sm.mkhc, Zpz_sc01282.1.g00240.1.am.mk, Zpz_sc01329.1.g00020.1.sm.mkhc, Zpz_sc01334.1.g00040.1.am.mk, Zpz_sc01374.1.g00070.1.sm.mk, Zpz_sc01445.1.g00070.1.am.mkhc, Zpz_sc01454.1.g00100.1.am.mkhc, Zpz_sc01460.1.g00050.1.sm.mkhc, Zpz_sc01515.1.g00100.1.sm.mkhc, Zpz_sc01518.1.g00050.1.sm.mkhc, Zpz_sc01535.1.g00060.1.am.mk, Zpz_sc01539.1.g00070.1.sm.mkhc, Zpz_sc01540.1.g00130.1.sm.mkhc, Zpz_sc01699.1.g00190.1.am.mk, Zpz_sc01711.1.g00040.1.am.mk, Zpz_sc01711.1.g00050.1.sm.mk, Zpz_sc01717.1.g00030.1.sm.mkhc, Zpz_sc01727.1.g00160.1.sm.mkhc, Zpz_sc01732.1.g00070.1.am.mk, Zpz_sc01759.1.g00080.1.am.mk, Zpz_sc01855.1.g00030.1.sm.mk, Zpz_sc01884.1.g00140.1.sm.mkhc,
Zpz_sc01958.1.g00040.1.am.mk, Zpz_sc02109.1.g00050.1.sm.mk, Zpz_sc02109.1.g00060.1.sm.mkhc, Zpz_sc02114.1.g00140.1.sm.mkhc, Zpz_sc02133.1.g00080.1.am.mkhc, Zpz_sc02291.1.g00050.1.sm.mk, Zpz_sc02305.1.g00040.1.es.mkhc, Zpz_sc02362.1.g00180.1.sm.mk, Zpz_sc02368.1.g00130.1.am.mk, Zpz_sc02465.1.g00030.1.sm.mk, Zpz_sc02465.1.g00070.1.sm.mkhc, Zpz_sc02524.1.g00080.1.am.mk, Zpz_sc02558.1.g00080.1.am.mk, Zpz_sc02699.1.g00030.1.sm.mkhc, Zpz_sc02716.1.g00030.1.sm.mk, Zpz_sc02822.1.g00030.1.sm.mk, Zpz_sc02834.1.g00060.1.sm.mk, Zpz_sc02957.1.g00030.1.am.mk, Zpz_sc02995.1.g00020.1.am.mk, Zpz_sc03002.1.g00040.1.sm.mkhc, Zpz_sc03034.1.g00010.1.sm.mk, Zpz_sc03075.1.g00110.1.sm.mkhc, Zpz_sc03075.1.g00120.1.sm.mk, Zpz_sc03086.1.g00030.1.am.mk, Zpz_sc03143.1.g00060.1.sm.mk,
Zpz_sc03191.1.g00030.1.am.mk, Zpz_sc03202.1.g00010.1.am.mk, Zpz_sc03231.1.g00050.1.sm.mk, Zpz_sc03247.1.g00020.1.sm.mkhc, Zpz_sc03250.1.g00040.1.am.mk, Zpz_sc03333.1.g00050.1.am.mk, Zpz_sc03467.1.g00020.1.sm.mkhc, Zpz_sc03517.1.g00010.1.sm.mkhc, Zpz_sc03554.1.g00010.1.sm.mkhc, Zpz_sc03625.1.g00020.1.am.mk, Zpz_sc03716.1.g00050.1.sm.mk, Zpz_sc03825.1.g00020.1.am.mk, Zpz_sc04043.1.g00020.1.sm.mk, Zpz_sc04081.1.g00030.1.sm.mkhc, Zpz_sc04118.1.g00030.1.am.mk, Zpz_sc04182.1.g00020.1.sm.mkhc, Zpz_sc04192.1.g00030.1.am.mk, Zpz_sc04512.1.g00010.1.sm.mkhc, Zpz_sc04638.1.g00010.1.sm.mkhc, Zpz_sc04700.1.g00050.1.am.mk, Zpz_sc04718.1.g00050.1.am.mk, Zpz_sc04719.1.g00020.1.am.mk, Zpz_sc04902.1.g00010.1.am.mk, Zpz_sc04902.1.g00020.1.sm.mkhc
